Transferases: transferring nitrogenous groups (EC 2.6) in the metabolic network seed_Seed99287_12_796 of Salmonella typhimurium (strain LT2 / SGSC1412 / ATCC 700720)

- O-Phospho-4-hydroxy-L-threonine:2-oxoglutarate aminotransferase (rxn03445): 2-oxoglutarate + 4-(phosphooxy)-L-threonine <=> (R)-3-hydroxy-2-oxo-4-phosphooxybutanoate + L-glutamate [cytoplasm]. Genes: peg.1030. EC 2.6.1.52
- putrescine:2-oxoglutarate aminotransferase (rxn00856): putrescine + 2-oxoglutarate <=> 4-aminobutanal + L-glutamate [cytoplasm]. Genes: peg.3414. EC 2.6.1.29, 2.6.1.82
- N-Succinyl-L-2,6-diaminoheptanedioate:2-oxoglutarate amino-transferase (rxn03087): 2-oxoglutarate + N-succinyl-(2S,6S)-2,6-diaminopimelate <=> (S)-2-succinylamino-6-oxoheptanedioate + L-glutamate [cytoplasm]. Genes: peg.3665. EC 2.6.1.17
- N2-succinyl-L-ornithine:2-oxoglutarate 5-aminotransferase (rxn02944): N(2)-succinyl-L-ornithine + 2-oxoglutarate <=> N-succinyl-L-glutamate 5-semialdehyde + L-glutamate [cytoplasm]. Genes: peg.1385. EC 2.6.1.81
- L-Valine:pyruvate aminotransferase (rxn00904): L-alanine + 3-methyl-2-oxobutanoate <=> L-valine + pyruvate [cytoplasm]. Genes: peg.3878. EC 2.6.1.66
- pyridoxine 5'-phosphate synthase (rxn04070): 3-amino-2-oxopropyl phosphate + 1-deoxy-D-xylulose 5-phosphate => H(+) + pyridoxine 5'-phosphate + phosphate + 2 H2O [cytoplasm]. Genes: peg.2719. EC 2.6.99.2
- pyridoxamine:2-oxoglutarate aminotransferase (rxn04071): 2-oxoglutarate + pyridoxamine <=> pyridoxal + D-glutamate [cytoplasm]. EC 2.6.1.31, 2.6.1.54
- L-Phenylalanine:2-oxoglutarate aminotransferase (rxn00493): 2-oxoglutarate + L-phenylalanine <=> 3-phenylpyruvate + L-glutamate [cytoplasm]. Genes: peg.1051 or peg.2195 or peg.4468. EC 2.6.1.1, 2.6.1.42, 2.6.1.57, 2.6.1.9
- L-tyrosine:2-oxoglutarate aminotransferase (rxn00527): 2-oxoglutarate + L-tyrosine <=> 3-(4-hydroxyphenyl)pyruvate + L-glutamate [cytoplasm]. Genes: peg.1051 or peg.2195 or peg.4468. EC 2.6.1.1, 2.6.1.5, 2.6.1.57, 2.6.1.9
- L-glutamine:D-fructose-6-phosphate isomerase (deaminating) (rxn00555): beta-D-fructose 6-phosphate + L-glutamine <=> alpha-D-glucosamine 6-phosphate + L-glutamate [cytoplasm]. Genes: peg.4090. EC 2.6.1.16
- L-arogenate:2-oxoglutarate aminotransferase (rxn01270): L-aspartate + prephenate <=> oxaloacetate + L-arogenate [cytoplasm]. Genes: peg.1051 or peg.4468. EC 2.6.1.1, 2.6.1.78
- 4-Hydroxy-L-glutamate:2-oxoglutarate aminotransferase (rxn02339): 4-hydroxy-2-oxoglutarate + L-glutamate <=> 2-oxoglutarate + (4S)-4-hydroxy-L-glutamate [cytoplasm]. Genes: peg.1051 or peg.1648 or peg.1689 or peg.2960. EC 2.6.1.23
- S-Adenosyl-L-methionine:8-amino-7-oxononanoate aminotransferase (rxn02312): (7R,8S)-7,8-diammoniononanoate + S-adenosyl-4-methylsulfanyl-2-oxobutanoate <=> S-adenosyl-L-methionine + (8S)-8-amino-7-oxononanoate [cytoplasm]. Genes: peg.827. EC 2.6.1.62
- 3-Phosphoserine:2-oxoglutarate aminotransferase (rxn02914): O-phospho-L-serine + 2-oxoglutarate <=> 3-phosphooxypyruvate + L-glutamate [cytoplasm]. Genes: peg.1030. EC 2.6.1.52
- L-Isoleucine:2-oxoglutarate aminotransferase (rxn01575): (S)-3-methyl-2-oxopentanoate + L-glutamate <=> L-isoleucine + 2-oxoglutarate [cytoplasm]. Genes: peg.4125. EC 2.6.1.42
- L-Aspartate:2-oxoglutarate aminotransferase (rxn00260): L-aspartate + 2-oxoglutarate <=> oxaloacetate + L-glutamate [cytoplasm]. Genes: peg.1051 or peg.1648 or peg.1689 or peg.2960. EC 2.6.1.1
- L-Leucine:2-oxoglutarate aminotransferase (rxn00806): L-leucine + 2-oxoglutarate <=> 4-methyl-2-oxopentanoate + L-glutamate [cytoplasm]. Genes: peg.4125. EC 2.6.1.42
- 4-aminobutanoate:2-oxoglutarate aminotransferase (rxn01204): 2-oxoglutarate + 4-aminobutanoate <=> succinate semialdehyde + L-glutamate [cytoplasm]. Genes: peg.2947. EC 2.6.1.19
- N2-Acetyl-L-ornithine:2-oxoglutarate aminotransferase (rxn01637): N-acetyl-L-glutamate 5-semialdehyde + L-glutamate <=> 2-oxoglutarate + N(2)-acetyl-L-ornithine [cytoplasm]. Genes: peg.3665. EC 2.6.1.11
- chorismate:L-glutamine aminotransferase (rxn01257): 4-amino-4-deoxychorismate + L-glutamate <=> chorismate + L-glutamine [cytoplasm]. Genes: peg.1820 or peg.1924 or peg.3666. EC 2.6.1.85
- (2-Aminoethyl)phosphonate:pyruvate aminotransferase (rxn02900): L-alanine + phosphonoacetaldehyde <=> (2-aminoethyl)phosphonate + pyruvate [cytoplasm]. Genes: peg.460. EC 2.6.1.37
- 5-Amino-2-oxopentanoate:2-oxoglutarate aminotransferase (rxn02320): 2-oxoglutarate + L-histidinol phosphate <=> 3-(imidazol-4-yl)-2-oxopropyl phosphate + L-glutamate [cytoplasm]. Genes: peg.2195. EC 2.6.1.9
- L-Valine:2-oxoglutarate aminotransferase (rxn00903): L-valine + 2-oxoglutarate <=> 3-methyl-2-oxobutanoate + L-glutamate [cytoplasm]. Genes: peg.4125. EC 2.6.1.42
